Clusters of the STRING functional association network
Organism: Prunus persica

Valine, leucine and isoleucine degradation: PRUPE_6G205000, PRUPE_4G091300, PRUPE_6G288600, PRUPE_8G073100, PRUPE_7G196700, PRUPE_7G219600, PRUPE_6G177100, PRUPE_8G073300, PRUPE_5G175900, PRUPE_2G109100, PRUPE_1G255200, PRUPE_1G573800, PRUPE_1G570500
Methylmalonate-semialdehyde dehydrogenase, and 3-hydroxyisobutyrate dehydrogenase activity: PRUPE_6G205000, PRUPE_6G288600, PRUPE_8G073100, PRUPE_7G219600, PRUPE_8G073300, PRUPE_5G175900, PRUPE_1G570500
acetyl-CoA carboxylase activity, and Malonyl-CoA decarboxylase: PRUPE_7G000300, PRUPE_3G065200, PRUPE_3G256800, PRUPE_1G064800, accD, PRUPE_6G270200, PRUPE_3G196800, PRUPE_4G259200, PRUPE_2G163900, PRUPE_I000100, PRUPE_1G512000
acetyl-CoA carboxylase complex: PRUPE_7G000300, PRUPE_3G256800, accD, PRUPE_6G270200, PRUPE_4G259200, PRUPE_2G163900
Mixed, incl. Choline metabolic process, and Catalase activity: PRUPE_5G011400, PRUPE_5G179700, PRUPE_2G288400, PRUPE_1G014900, PRUPE_1G072500, PRUPE_8G123100, PRUPE_7G154900, PRUPE_5G179800, PRUPE_5G011300, PRUPE_4G148200, PRUPE_3G277000
Choline metabolic process, and Aldehyde dehydrogenase, cysteine active site: PRUPE_5G179700, PRUPE_2G288400, PRUPE_1G014900, PRUPE_1G072500, PRUPE_5G179800, PRUPE_3G277000
Fatty acid biosynthesis, and Short-chain dehydrogenase/reductase, conserved site: PRUPE_8G018700, PRUPE_8G053800, PRUPE_7G104300, PRUPE_7G179200, PRUPE_6G070000, PRUPE_6G015200, PRUPE_6G069900, PRUPE_6G138600, PRUPE_6G179600, PRUPE_6G180800, PRUPE_6G365200, PRUPE_5G147800, PRUPE_5G148000, PRUPE_5G123300, PRUPE_5G154900, PRUPE_3G004900, PRUPE_3G036900, PRUPE_3G006500, PRUPE_3G074700, PRUPE_3G074600, PRUPE_3G206600, PRUPE_2G075500, PRUPE_2G098200, PRUPE_2G103500, PRUPE_1G142900, PRUPE_1G233400, PRUPE_1G583400, PRUPE_8G257100, PRUPE_8G053700, PRUPE_7G076200, PRUPE_7G234600, PRUPE_7G193900, PRUPE_8G199400, PRUPE_6G090200, PRUPE_6G363500, PRUPE_6G178200, PRUPE_6G069200, PRUPE_6G068900, PRUPE_5G185600, PRUPE_5G075100, PRUPE_5G029400, PRUPE_6G048900, PRUPE_5G185700, PRUPE_6G069000, PRUPE_4G132600, PRUPE_6G365100, PRUPE_6G286600, PRUPE_4G253000, PRUPE_3G308300, PRUPE_4G252100, PRUPE_4G078200, PRUPE_4G113900, PRUPE_1G239200, PRUPE_1G203700, PRUPE_1G557700, PRUPE_1G584900, PRUPE_1G378300
Fatty acid biosynthesis, and Vitamin B5 (pantothenate) metabolism: PRUPE_8G018700, PRUPE_8G053800, PRUPE_7G104300, PRUPE_7G179200, PRUPE_6G015200, PRUPE_6G179600, PRUPE_6G180800, PRUPE_6G365200, PRUPE_5G123300, PRUPE_5G154900, PRUPE_3G036900, PRUPE_3G006500, PRUPE_3G074700, PRUPE_3G074600, PRUPE_3G206600, PRUPE_2G075500, PRUPE_2G098200, PRUPE_1G142900, PRUPE_1G233400, PRUPE_1G583400, PRUPE_8G257100, PRUPE_8G053700, PRUPE_7G076200, PRUPE_7G234600, PRUPE_7G193900, PRUPE_8G199400, PRUPE_6G090200, PRUPE_5G075100, PRUPE_6G048900, PRUPE_6G365100, PRUPE_4G253000, PRUPE_4G252100, PRUPE_4G078200, PRUPE_1G203700, PRUPE_1G557700, PRUPE_1G378300
Fatty acid biosynthesis: PRUPE_8G018700, PRUPE_8G053800, PRUPE_6G015200, PRUPE_6G180800, PRUPE_6G365200, PRUPE_5G123300, PRUPE_5G154900, PRUPE_3G036900, PRUPE_3G006500, PRUPE_3G074700, PRUPE_3G074600, PRUPE_3G206600, PRUPE_1G233400, PRUPE_8G053700, PRUPE_7G076200, PRUPE_7G234600, PRUPE_7G193900, PRUPE_8G199400, PRUPE_6G090200, PRUPE_5G075100, PRUPE_6G048900, PRUPE_6G365100, PRUPE_4G078200, PRUPE_1G203700, PRUPE_1G557700
Biotin metabolism: PRUPE_8G053800, PRUPE_6G015200, PRUPE_6G180800, PRUPE_5G154900, PRUPE_3G006500, PRUPE_3G206600, PRUPE_1G233400, PRUPE_8G053700, PRUPE_7G076200, PRUPE_1G557700
3-oxoacyl-(acyl-carrier-protein) reductase, and Enoyl-[acyl-carrier-protein] reductase (NADH): PRUPE_5G154900, PRUPE_1G233400, PRUPE_8G053700, PRUPE_7G076200, PRUPE_1G557700
rRNA-binding, and Ribosomal protein S16: rps12, rps16, rps2, rps14, rps4, rps18, rpl20, rpoA, rps11, rpl36, rps8, PRUPE_4G049400, rps7
Fatty acid desaturase, and Palmitoyl-[acyl-carrier-protein] hydrolase activity: PRUPE_8G018700, PRUPE_6G365200, PRUPE_5G123300, PRUPE_3G074700, PRUPE_3G074600, PRUPE_7G234600, PRUPE_7G193900, PRUPE_8G199400, PRUPE_6G090200, PRUPE_6G365100, PRUPE_1G203700
Fatty acid desaturase, and Palmitoyl-[acyl-carrier-protein] hydrolase activity: PRUPE_8G018700, PRUPE_6G365200, PRUPE_5G123300, PRUPE_3G074700, PRUPE_7G234600, PRUPE_6G090200
Mixed, incl. Ribosomal protein S16, and Ribosomal protein S14, conserved site: rps12, rps16, rps2, rps14, rpoA
Vitamin B5 (pantothenate) metabolism, and Phosphopantetheine binding: PRUPE_7G104300, PRUPE_6G179600, PRUPE_2G075500, PRUPE_2G098200, PRUPE_1G142900, PRUPE_1G583400, PRUPE_8G257100, PRUPE_4G253000, PRUPE_4G252100, PRUPE_1G378300
Phosphopantetheine binding, and Fatty acyl-AMP ligase /fatty acyl-CoA ligase: PRUPE_2G098200, PRUPE_1G142900, PRUPE_1G583400, PRUPE_4G252100, PRUPE_1G378300
Dephospho-CoA kinase, and 4-phosphopantetheinyl transferase domain: PRUPE_7G104300, PRUPE_6G179600, PRUPE_2G075500, PRUPE_8G257100, PRUPE_4G253000
Short-chain dehydrogenase/reductase, conserved site, and 2,4-dienoyl-CoA reductase (NADPH) activity: PRUPE_6G070000, PRUPE_6G069900, PRUPE_6G138600, PRUPE_5G147800, PRUPE_5G148000, PRUPE_3G004900, PRUPE_2G103500, PRUPE_6G363500, PRUPE_6G178200, PRUPE_6G069200, PRUPE_6G068900, PRUPE_5G185600, PRUPE_5G029400, PRUPE_5G185700, PRUPE_6G069000, PRUPE_4G132600, PRUPE_6G286600, PRUPE_3G308300, PRUPE_4G113900, PRUPE_1G239200, PRUPE_1G584900
Short-chain dehydrogenase/reductase, conserved site, and 2,4-dienoyl-CoA reductase (NADPH) activity: PRUPE_6G070000, PRUPE_6G138600, PRUPE_3G004900, PRUPE_2G103500, PRUPE_6G363500, PRUPE_6G178200, PRUPE_6G069200, PRUPE_6G068900, PRUPE_5G029400, PRUPE_5G185700, PRUPE_4G132600, PRUPE_3G308300, PRUPE_4G113900, PRUPE_1G239200, PRUPE_1G584900
Enoyl-(Acyl carrier protein) reductase, and Short-chain dehydrogenase/reductase, conserved site: PRUPE_6G070000, PRUPE_6G138600, PRUPE_3G004900, PRUPE_2G103500, PRUPE_6G178200, PRUPE_6G068900, PRUPE_5G029400, PRUPE_5G185700, PRUPE_3G308300, PRUPE_1G239200
3-oxoacyl-[acyl-carrier-protein] reductase (NADPH) activity, and Enoyl-(Acyl carrier protein) reductase: PRUPE_6G070000, PRUPE_3G004900, PRUPE_2G103500, PRUPE_5G185700, PRUPE_3G308300
Mixed, incl. Methylglyoxal catabolic process to lactate, and Copper amine oxidase: PRUPE_8G173500, PRUPE_8G173300, PRUPE_8G173400, PRUPE_7G170100, PRUPE_7G177800, PRUPE_6G109100, PRUPE_5G078700, PRUPE_5G078900, PRUPE_5G166700, PRUPE_4G279800, PRUPE_4G216000, PRUPE_3G012400, PRUPE_3G012200, PRUPE_3G012300, PRUPE_3G012800, PRUPE_3G022000, PRUPE_3G012900, PRUPE_3G179900, PRUPE_2G266700, PRUPE_1G356000, PRUPE_8G173800, PRUPE_8G174900, PRUPE_7G178500, PRUPE_7G224600, PRUPE_6G069700, PRUPE_3G167200, PRUPE_4G019400, PRUPE_2G020100, PRUPE_1G493800, PRUPE_1G198300, PRUPE_1G449600, PRUPE_1G388700, PRUPE_1G012100, PRUPE_1G012000, PRUPE_1G457800, PRUPE_1G011900, PRUPE_1G418400, PRUPE_1G243500
Methylglyoxal catabolic process to lactate, and Copper amine oxidase, N2 domain: PRUPE_8G173500, PRUPE_7G170100, PRUPE_6G109100, PRUPE_5G078900, PRUPE_5G166700, PRUPE_4G279800, PRUPE_4G216000, PRUPE_3G012400, PRUPE_3G012200, PRUPE_3G012300, PRUPE_3G012800, PRUPE_3G022000, PRUPE_3G012900, PRUPE_3G179900, PRUPE_2G266700, PRUPE_8G173800, PRUPE_7G224600, PRUPE_6G069700, PRUPE_4G019400, PRUPE_2G020100, PRUPE_1G493800, PRUPE_1G198300, PRUPE_1G449600, PRUPE_1G012100, PRUPE_1G012000, PRUPE_1G011900, PRUPE_1G243500
Lactoylglutathione lyase activity: PRUPE_6G109100, PRUPE_3G012400, PRUPE_3G012200, PRUPE_3G012300, PRUPE_3G012800, PRUPE_3G022000, PRUPE_2G266700, PRUPE_7G224600, PRUPE_4G019400, PRUPE_1G198300, PRUPE_1G449600
Methylglyoxal catabolic process to D-lactate via S-lactoyl-glutathione, and Lactoylglutathione lyase activity: PRUPE_6G109100, PRUPE_3G012300, PRUPE_3G012800, PRUPE_2G266700, PRUPE_4G019400, PRUPE_1G198300
Copper amine oxidase, N2 domain, and 3-chloroallyl aldehyde dehydrogenase activity: PRUPE_8G173500, PRUPE_5G078900, PRUPE_5G166700, PRUPE_4G279800, PRUPE_3G179900, PRUPE_8G173800, PRUPE_6G069700, PRUPE_2G020100, PRUPE_1G493800, PRUPE_1G012100, PRUPE_1G012000, PRUPE_1G011900, PRUPE_1G243500
Copper amine oxidase, N2 domain, and 3-chloroallyl aldehyde dehydrogenase activity: PRUPE_5G078900, PRUPE_5G166700, PRUPE_4G279800, PRUPE_3G179900, PRUPE_2G020100, PRUPE_1G493800, PRUPE_1G012100, PRUPE_1G243500
rRNA-binding: rps4, rps11, rps8, PRUPE_4G049400, rps7
Mixed, incl. Glycosyltransferase 2-like, and Chitin-binding, type 1, conserved site: PRUPE_8G173300, PRUPE_8G173400, PRUPE_7G177800, PRUPE_5G078700, PRUPE_1G356000, PRUPE_8G174900, PRUPE_7G178500, PRUPE_3G167200, PRUPE_1G388700, PRUPE_1G457800, PRUPE_1G418400
Chitin-binding, type 1, conserved site, and Copper amine oxidase: PRUPE_7G177800, PRUPE_5G078700, PRUPE_1G356000, PRUPE_8G174900, PRUPE_7G178500
Mixed, incl. Fatty acid elongation, and Long-chain fatty acid-CoA ligase activity: PRUPE_I005800, PRUPE_I005700, PRUPE_6G085100, PRUPE_6G086800, PRUPE_6G325200, PRUPE_4G014000, PRUPE_3G311200, PRUPE_2G183800, PRUPE_2G198500, PRUPE_2G225800, PRUPE_2G285400, PRUPE_2G318900, PRUPE_1G001400, PRUPE_1G187500, PRUPE_1G310500, PRUPE_1G401500, PRUPE_1G428900, PRUPE_1G428800, PRUPE_8G096100, PRUPE_8G108600, PRUPE_8G108400, PRUPE_2G128000, PRUPE_7G084900, PRUPE_8G108900, PRUPE_6G201300, PRUPE_5G118400, FAD, PRUPE_5G148400, PRUPE_3G195600, PRUPE_4G253100, PRUPE_5G114800, PRUPE_5G063800, PRUPE_2G225900, PRUPE_2G196000, PRUPE_2G103600, PRUPE_2G103700, PRUPE_1G167500, PRUPE_2G226000, PRUPE_1G168200, PRUPE_3G007200, PRUPE_1G239300, PRUPE_1G025600, PRUPE_1G378600, PRUPE_1G472100, PRUPE_1G239000, PRUPE_2G234700, PRUPE_1G428400, PRUPE_1G533000, PRUPE_1G239100, PRUPE_1G155800, PRUPE_1G163500, PRUPE_1G499000, PRUPE_1G372700
Fatty acid elongation, and Long-chain fatty acid-CoA ligase activity: PRUPE_I005800, PRUPE_I005700, PRUPE_6G085100, PRUPE_6G086800, PRUPE_6G325200, PRUPE_3G311200, PRUPE_2G183800, PRUPE_2G198500, PRUPE_2G225800, PRUPE_2G285400, PRUPE_2G318900, PRUPE_1G187500, PRUPE_1G310500, PRUPE_1G401500, PRUPE_8G096100, PRUPE_8G108600, PRUPE_8G108400, PRUPE_2G128000, PRUPE_7G084900, PRUPE_8G108900, PRUPE_6G201300, PRUPE_5G118400, FAD, PRUPE_5G148400, PRUPE_3G195600, PRUPE_4G253100, PRUPE_5G114800, PRUPE_5G063800, PRUPE_2G225900, PRUPE_2G196000, PRUPE_2G103600, PRUPE_2G103700, PRUPE_1G167500, PRUPE_2G226000, PRUPE_1G168200, PRUPE_3G007200, PRUPE_1G239300, PRUPE_1G025600, PRUPE_1G378600, PRUPE_1G472100, PRUPE_1G239000, PRUPE_2G234700, PRUPE_1G533000, PRUPE_1G239100, PRUPE_1G155800, PRUPE_1G163500, PRUPE_1G499000, PRUPE_1G372700
Fatty acid elongation, and Long-chain fatty acid-CoA ligase activity: PRUPE_6G085100, PRUPE_6G086800, PRUPE_6G325200, PRUPE_3G311200, PRUPE_2G183800, PRUPE_2G198500, PRUPE_2G225800, PRUPE_2G285400, PRUPE_2G318900, PRUPE_1G187500, PRUPE_1G310500, PRUPE_1G401500, PRUPE_8G096100, PRUPE_8G108600, PRUPE_8G108400, PRUPE_2G128000, PRUPE_7G084900, PRUPE_8G108900, PRUPE_6G201300, PRUPE_5G118400, FAD, PRUPE_5G148400, PRUPE_3G195600, PRUPE_5G114800, PRUPE_5G063800, PRUPE_2G196000, PRUPE_1G167500, PRUPE_2G226000, PRUPE_1G168200, PRUPE_3G007200, PRUPE_1G239300, PRUPE_1G025600, PRUPE_1G378600, PRUPE_1G472100, PRUPE_1G239000, PRUPE_2G234700, PRUPE_1G533000, PRUPE_1G239100, PRUPE_1G155800, PRUPE_1G163500, PRUPE_1G499000
Fatty acid elongation, and Very long-chain fatty acid-CoA ligase activity: PRUPE_6G085100, PRUPE_6G086800, PRUPE_1G310500, PRUPE_1G401500, PRUPE_8G096100, PRUPE_8G108600, PRUPE_7G084900, PRUPE_8G108900, PRUPE_6G201300, PRUPE_2G196000, PRUPE_1G239300, PRUPE_1G025600, PRUPE_1G378600, PRUPE_1G472100, PRUPE_1G239000, PRUPE_2G234700, PRUPE_1G533000, PRUPE_1G239100, PRUPE_1G163500
Fatty acid elongation: PRUPE_6G085100, PRUPE_1G310500, PRUPE_8G096100, PRUPE_6G201300, PRUPE_1G239300, PRUPE_1G025600, PRUPE_1G378600, PRUPE_1G239000, PRUPE_2G234700, PRUPE_1G239100
Fatty acid elongase activity, and Ketoreductase activity: PRUPE_1G310500, PRUPE_6G201300, PRUPE_1G239300, PRUPE_1G025600, PRUPE_2G234700
Very long-chain fatty acid-CoA ligase activity, and FAE1/Type III polyketide synthase-like protein: PRUPE_6G086800, PRUPE_1G401500, PRUPE_8G108600, PRUPE_7G084900, PRUPE_8G108900, PRUPE_2G196000
Mixed, incl. Long-chain fatty acid-CoA ligase activity, and Palmitoyl protein thioesterase: PRUPE_6G325200, PRUPE_3G311200, PRUPE_2G183800, PRUPE_2G198500, PRUPE_2G318900, PRUPE_1G187500, PRUPE_8G108400, PRUPE_2G128000, PRUPE_5G118400, PRUPE_5G148400, PRUPE_3G195600, PRUPE_5G114800, PRUPE_5G063800, PRUPE_1G167500, PRUPE_1G168200, PRUPE_3G007200, PRUPE_1G155800, PRUPE_1G499000
Mixed, incl. Long-chain fatty acid CoA synthetase, eukaryotic, and Palmitoyl protein thioesterase: PRUPE_6G325200, PRUPE_8G108400, PRUPE_2G128000, PRUPE_5G118400, PRUPE_5G148400, PRUPE_3G195600, PRUPE_5G063800, PRUPE_1G167500, PRUPE_1G168200, PRUPE_3G007200, PRUPE_1G155800, PRUPE_1G499000
